One subsystem of KBase model GCF_000968135.1, a genome-scale metabolic model of Magnetospira sp. QH-2: 9 reactions and 9 genes.
The model file names no subsystems; reactions are grouped by the subsystem or pathway that their identifiers have in BiGG, VMH, KEGG or MetaCyc, so a group may be only a fragment of its pathway.

- NAD + NADPH ⇌ NADH + NADP in the cytosol. NADPH:NAD+ oxidoreductase (B-specific) (EC 1.6.1.1, 1.6.1.2, 1.6.1.3), encoded by (MGMAQ_RS07570 and MGMAQ_RS07575) or MGMAQ_RS07580.
- ATP + NAD ⇌ NADP + ADP + H+ in the cytosol. ATP:NAD+ 2'-phosphotransferase (EC 2.7.1.23), encoded by MGMAQ_RS10580.
- O2 + L-Aspartate → H2O2 + H+ + Iminoaspartate in the cytosol. L-aspartate:oxygen oxidoreductase (EC 1.4.3.16), encoded by MGMAQ_RS07095.
- Glycerone-phosphate + Iminoaspartate → 2 H2O + Phosphate + Quinolinate in the cytosol. glycerone phosphate:iminosuccinate alkyltransferase (cyclizing) (EC 2.5.1.72), encoded by MGMAQ_RS07085.
- H+ + PRPP + Quinolinate → CO2 + PPi + Nicotinate ribonucleotide in the cytosol. Nicotinate-nucleotide:pyrophosphate phosphoribosyltransferase (carboxylating) (EC 2.4.2.19), encoded by MGMAQ_RS07090.
- ATP + Nicotinate ribonucleotide ⇌ PPi + Deamido-NAD in the cytosol. ATP:nicotinamide-nucleotide adenylyltransferase (EC 2.7.7.1, 2.7.7.18), encoded by MGMAQ_RS15920.
- H2O + ATP + L-Glutamine + Deamido-NAD → NAD + PPi + AMP + L-Glutamate + 2 H+ in the cytosol. Deamido-NAD+:L-glutamine amido-ligase (AMP-forming) (EC 6.3.5.1), encoded by MGMAQ_RS16410.
- ATP + NH3 + Deamido-NAD → NAD + PPi + AMP + 2 H+ in the cytosol. deamido-NAD+:ammonia ligase (AMP-forming) (EC 6.3.1.5, 6.3.5.1), encoded by MGMAQ_RS16410.
- PRPP + Niacin → PPi + Nicotinate ribonucleotide in the cytosol. Nicotinate D-ribonucleotide:diphosphate phosphoribosyltransferase (EC 2.4.2.11), no gene assigned.

Subsystem: Nicotinate and nicotinamide metabolism